Heme O biosynthesis in Dyella thiooxydans

Class: Porphyrin-containing compound metabolism. Proteins placed by automatic annotation (unreviewed entries).

Sub-pathway: heme O from protoheme
Step 1 of 1: heme o synthase (EC 2.5.1.141). Genes: cyoE (ATSB10_25770, A0A160N2B3)
  heme b + (2E,6E)-farnesyl diphosphate + H2O = Fe(II)-heme o + diphosphate [RHEA:28070]
